Galactose metabolism in Circaetus pectoralis

Class: Carbohydrate metabolism. Proteins placed by automatic annotation (unreviewed entries).

Member: aldose 1-epimerase (EC 5.1.3.3). Genes: Galm (CIRPEC_R09647, A0A7L3ZWY3)
  alpha-D-glucose = beta-D-glucose [RHEA:10264]
  alpha-D-galactose = beta-D-galactose [RHEA:28675]
Member: UDP-glucose--hexose-1-phosphate uridylyltransferase (EC 2.7.7.12). Genes: Galt (CIRPEC_R11210, A0A7L3ZY97)
  alpha-D-galactose 1-phosphate + UDP-alpha-D-glucose = alpha-D-glucose 1-phosphate + UDP-alpha-D-galactose [RHEA:13989]
Member: UDP-glucose 4-epimerase (EC 5.1.3.2); UDP-N-acetylglucosamine 4-epimerase (EC 5.1.3.7). Genes: Gale (CIRPEC_R04824, A0A7L3ZY05)
  UDP-alpha-D-glucose = UDP-alpha-D-galactose [RHEA:22168]
  UDP-N-acetyl-alpha-D-glucosamine = UDP-N-acetyl-alpha-D-galactosamine [RHEA:20517]
